Organism: Leersia perrieri
Source: PlantRegMap
Method: promoter scan with the factor's binding motif, no further support

Genes with the motif in their promoter (342):
LPERR11G15690, LPERR08G09230, LPERR05G22450, LPERR08G09400, LPERR01G18390, LPERR05G02530, LPERR01G17470, LPERR08G16130, LPERR03G00930, LPERR02G22720, LPERR02G11390, LPERR02G05010, LPERR02G04250, LPERR08G00630, LPERR09G01890, LPERR04G05860, LPERR11G03630, LPERR07G10800, LPERR07G01120, LPERR09G01230, LPERR12G10630, LPERR12G16180, LPERR10G03930, LPERR07G19190, LPERR11G04980,
LPERR07G15650, LPERR07G03650, LPERR10G13950, LPERR06G11850, LPERR02G15390, LPERR07G11470, LPERR11G10260, LPERR07G00800, LPERR04G00290, LPERR02G16600, LPERR11G19430, LPERR08G15040, LPERR04G06430, LPERR01G36120, LPERR03G35260, LPERR12G00550, LPERR02G04500, LPERR01G39230, LPERR08G00300, LPERR12G14000, LPERR04G00190, LPERR01G02730, LPERR03G17560, LPERR08G15290, LPERR08G05790,
LPERR06G22430, LPERR04G05830, LPERR01G12970, LPERR08G11560, LPERR04G05030, LPERR03G27040, LPERR03G01210, LPERR07G07850, LPERR05G16600, LPERR01G23090, LPERR05G11220, EPlLPEG00000000294, LPERR01G31730, LPERR11G08250, LPERR07G07130, LPERR11G16270, LPERR06G10100, LPERR12G01130, LPERR07G00490, LPERR03G03500, LPERR03G22980, LPERR07G08550, LPERR09G15270, LPERR05G10290, LPERR03G19020,
LPERR06G23410, LPERR05G23200, LPERR09G11960, LPERR12G16570, LPERR03G27680, LPERR02G04460, LPERR03G01180, LPERR05G16590, LPERR07G04720, LPERR08G12950, LPERR12G14860, LPERR03G33800, LPERR03G16170, LPERR03G05880, LPERR08G11490, LPERR02G00200, LPERR02G29660, LPERR04G19270, LPERR01G18170, LPERR11G13030, LPERR03G22400, LPERR12G13410, LPERR12G05540, LPERR11G15680, LPERR01G26450,
LPERR11G12040, LPERR08G06470, LPERR04G05800, LPERR11G18360, LPERR02G26920, LPERR10G04170, LPERR11G08890, LPERR06G22540, LPERR02G05510, LPERR04G22480, LPERR07G23360, LPERR08G14820, LPERR10G00040, EPlLPEG00000001855, LPERR02G08290, LPERR07G16740, LPERR12G00800, LPERR09G07790, LPERR11G11280, LPERR09G04580, LPERR02G26520, LPERR05G11390, LPERR10G12090, LPERR02G17250, LPERR05G17330,
LPERR03G00740, LPERR01G19240, LPERR03G34270, LPERR09G11790, LPERR12G16360, LPERR07G00980, LPERR11G17670, LPERR08G05220, LPERR02G13280, LPERR03G23000, LPERR03G17960, LPERR06G09400, LPERR01G38030, LPERR01G40090, LPERR11G17720, LPERR10G00990, LPERR08G00670, LPERR06G20310, LPERR09G16330, LPERR07G04930, LPERR09G11670, LPERR02G07250, LPERR07G04890, LPERR02G02590, LPERR06G04140,
LPERR08G06490, LPERR04G03310, LPERR04G02230, LPERR02G00350, LPERR06G23810, LPERR08G11320, LPERR11G00460, LPERR01G39200, LPERR03G33910, LPERR06G23160, LPERR12G11250, LPERR08G10580, LPERR03G14330, LPERR04G24130, LPERR01G14810, LPERR02G10190, EPlLPEG00000000304, LPERR07G07080, LPERR06G06580, EPlLPEG00000000185, LPERR05G05790, LPERR01G10510, LPERR04G02750, LPERR10G07260, LPERR07G02270,
LPERR06G00610, LPERR11G16300, LPERR02G20380, LPERR12G05660, LPERR02G13250, LPERR12G02640, LPERR01G26470, LPERR04G04450, LPERR05G04130, LPERR11G06970, LPERR01G39240, EPlLPEG00000000307, LPERR08G19960, LPERR04G00170, LPERR09G16440, LPERR02G04950, LPERR06G00880, LPERR11G17340, LPERR01G11910, LPERR04G23720, LPERR12G11500, LPERR02G01600, LPERR07G06330, LPERR11G13040, LPERR06G18760,
LPERR12G10180, LPERR03G35440, LPERR01G01460, LPERR05G02290, LPERR04G21310, LPERR11G15720, LPERR01G30880, LPERR06G22210, LPERR11G05350, LPERR12G16140, LPERR02G30150, EPlLPEG00000000301, LPERR09G15640, EPlLPEG00000000872, LPERR10G01410, LPERR04G21130, LPERR06G17750, LPERR05G09720, LPERR12G11080, LPERR11G06280, LPERR06G03260, LPERR12G07450, LPERR06G21550, LPERR07G00370, LPERR11G16930,
LPERR05G07750, LPERR11G13490, LPERR06G20180, LPERR11G17470, LPERR08G04420, LPERR02G21480, LPERR02G07820, LPERR03G35640, LPERR01G37000, LPERR07G03600, LPERR03G35450, LPERR01G28230, LPERR10G05790, LPERR03G25570, LPERR11G16640, LPERR11G15780, LPERR01G29050, LPERR09G10480, LPERR12G02520, LPERR07G04730, LPERR08G17880, LPERR09G10610, LPERR01G33810, LPERR12G05260, LPERR01G40080,
LPERR01G10660, LPERR08G03680, LPERR10G04600, LPERR11G13590, LPERR01G39050, LPERR12G09310, LPERR10G13680, LPERR02G28350, LPERR07G18430, LPERR07G15140, LPERR07G05520, LPERR02G02950, LPERR09G00430, LPERR11G16500, LPERR05G04730, LPERR03G07770, LPERR09G03050, EPlLPEG00000000300, LPERR01G01490, LPERR02G16050, LPERR04G07900, LPERR05G01460, LPERR01G18160, LPERR11G03120, LPERR11G17330,
LPERR11G18970, LPERR05G11080, LPERR11G04760, LPERR02G00470, LPERR01G22120, LPERR12G17120, LPERR01G27800, LPERR06G19200, LPERR12G12510, LPERR06G22220, LPERR11G03080, LPERR12G04340, LPERR02G02330, LPERR03G15440, LPERR08G05370, LPERR02G31470, LPERR04G15610, LPERR08G00880, LPERR03G31400, LPERR10G08940, LPERR01G11660, LPERR08G08530, EPlLPEG00000001096, LPERR09G07780, LPERR03G14390,
LPERR08G01040, LPERR10G06390, LPERR02G11480, LPERR04G05900, LPERR08G10570, LPERR02G07040, LPERR09G11660, LPERR05G10580, LPERR04G03910, LPERR05G15960, LPERR05G00840, LPERR09G04100, LPERR12G08670, LPERR08G02980, LPERR03G30720, LPERR07G20730, LPERR03G17880, LPERR09G06510, LPERR09G05310, LPERR06G00590, LPERR03G20940, LPERR03G15880, LPERR03G14900, LPERR02G10270, LPERR09G11040,
LPERR11G05130, LPERR10G03480, LPERR11G00290, LPERR07G07410, LPERR10G14250, LPERR05G07800, LPERR01G29610, LPERR03G07150, LPERR12G15770, LPERR08G01050, LPERR07G24190, LPERR12G12730, LPERR07G18840, LPERR01G38130, LPERR02G29250, LPERR06G11540, LPERR03G26980

Regulon: LPERR01G26540 targets
